Lipoprotein biosynthesis (signal peptide cleavage) in Acidovorax soli

Class: Protein modification. Proteins placed by automatic annotation (unreviewed entries).

Other members. Genes: lspA (SAMN05421875_11974, A0A1H4CKL7), lspA (HNP48_005505, A0A7X0PJK9), lspA (HNP48_001356, A0A7X0U802)
